Target: TMEM60
Organism: Homo sapiens
Evidence: text mining, prediction, high-throughput screens or automatic expansion of pathway diagrams; not curated as such by hand
Identifier: Q9H2L4
Protein name: Transmembrane protein 60

Text-mined or predicted regulation:
1. FOS (Protein c-Fos) regulates transcription of TMEM60 [ENCODE-proximal, PAZAR, DoRothEA confidence D; PMID 20139302]
2. Transcription factors without a cited paper, each regulates transcription of TMEM60: CEBPZ, IRF3, RARA [ReMap, DoRothEA confidence D]; EGR1, ETS1, FOXA1, STAT1, TFAP2C [PAZAR, DoRothEA confidence D]; NFYA, NFYB, PBX3, SP1, SP2, TCF4 [ENCODE-proximal]